Pathway: Hippo signaling pathway - multiple species - Colobus angolensis palliatus (Angola colobus)
KEGG pathway cang04392
Organism: Colobus angolensis palliatus (Angola colobus) (Eukaryotes > Animals > Mammals > Primates)
The steps and any description are KEGG's general ones. This genome's genes are matched to them by orthology.
Class: Environmental Information Processing > Signal transduction

## Interactions and regulation (reference wiring, genes placed by orthology)
* Key: -> activation, -| inhibition, => induced expression, =| repressed expression, --- binding, -+- dissociation, ..> indirect effect, -/- lost interaction, ... state change.
* DCHS1/DCHS2 -> the complex of WWC1 + NF2 + FRMD1/FRMD6 (indirect effect)
* RASSF1 -> STK3
* STK3 -> LATS1/LATS2; MOB1B/MOB1A (phosphorylation)
* LATS1/LATS2 -| YAP1/WWTR1 (phosphorylation)
* RASSF6 -| STK3
* FAT4 -> the complex of WWC1 + NF2 + FRMD1/FRMD6 (indirect effect)
* 105527785 [CSNK1E] -> the complex of WWC1 + NF2 + FRMD1/FRMD6 (indirect effect)
* WWC1 -> the complex of SAV1 + STK3 (indirect effect)
* RASSF2/RASSF4 -| STK3
* LATS1/LATS2 -| YAP1 (phosphorylation)
* AJUBA/WTIP/LIMD1 -| SAV1; LATS1/LATS2
* YAP1/WWTR1 --- TEAD4 group (TEAD4, TEAD3, TEAD2, TEAD1)
* DCHS1/DCHS2 -> the complex of WWC1 + NF2 (indirect effect)
* FAT4 -> the complex of WWC1 + NF2 (indirect effect)
* 105527785 [CSNK1E] -> the complex of WWC1 + NF2 (indirect effect)
* WWC1 -> the complex of SAV1 + STK3 (indirect effect)
* YAP1 --- TEAD4 group
* LATS1/LATS2 -| YAP1
* PAK1 -> TEAD4 group (indirect effect)

## Genes
* PAK1 (105509629): serine/threonine-protein kinase PAK 1 isoform X1 [K04409; EC 2.7.11.1]
* STK3 (105519405): serine/threonine-protein kinase 3 [K04412]
* MOB1B (105501268): MOB kinase activator 1 [K06685]
* MOB1A (105514586): MOB kinase activator 1 [K06685]
* LATS1 (105515549): serine/threonine-protein kinase LATS1 isoform X1 [K08791; EC 2.7.11.1]
* LATS2 (105518369): serine/threonine-protein kinase LATS2 [K08791; EC 2.7.11.1]
* 105527785: casein kinase I isoform epsilon [K08960; EC 2.7.11.1]
* TEAD4 (105503920): transcriptional enhancer factor [K09448]
* TEAD3 (105514187): transcriptional enhancer factor [K09448]
* TEAD2 (105514867): transcriptional enhancer factor [K09448]
* TEAD1 (105520509): transcriptional enhancer factor [K09448]
* RASSF1 (105509668): Ras association domain-containing protein 1 [K09850]
* RASSF2 (105511025): Ras association domain-containing protein 2/4 [K09851]
* RASSF4 (105520168): Ras association domain-containing protein 2/4 [K09851]
* RASSF6 (105501283): Ras association domain-containing protein 6 [K09854]
* DCHS1 (105520549): protocadherin-16/23 [K16507]
* DCHS2 (105524468): protocadherin-16/23 [K16507]
* FAT4 (105516428): protocadherin Fat 4 [K16669]
* AJUBA (105503783): LIM domain-containing protein [K16682]
* WTIP (105516651): LIM domain-containing protein [K16682]
* LIMD1 (105519325): LIM domain-containing protein [K16682]
* NF2 (105522983): merlin [K16684]
* WWC1 (105515817): protein KIBRA [K16685]
* SAV1 (105522387): scaffold protein salvador [K16686]
* YAP1 (105500931): transcriptional coactivator YAP1 [K16687]
* WWTR1 (105523893): WW domain-containing transcription regulator protein 1 [K16820]
* FRMD1 (105506694): FERM domain-containing protein 1 [K16821]
* FRMD6 (105525967): FERM domain-containing protein 6 [K16822]
